Pathway: Two-component system - Methanococcus voltae
KEGG pathway mvo02020
Organism: Methanococcus voltae (Prokaryotes > Archaea > Methanobacteriota > Methanococcus)
The steps and any description are KEGG's general ones. This genome's genes are matched to them by orthology.
Class: Environmental Information Processing > Signal transduction

## Interactions and regulation (reference wiring, genes placed by orthology)
* Key: -> activation, -| inhibition, => induced expression, =| repressed expression, --- binding, -+- dissociation, ..> indirect effect, -/- lost interaction, ... state change.
* the complex of Mvol_0949 [cheA] + Mvol_0951 [mcp] group (Mvol_0951 [mcp], Mvol_0664 [mcp], Mvol_0670 [mcp], Mvol_1493 [mcp]) + Mvol_0947 [cheW] -> Mvol_0954 [cheY]; Mvol_0948 [cheB] (phosphorylation)
* Mvol_0948 [cheB] -| Mvol_0951 [mcp] group (demethylation)
* Mvol_0957 [cheR] -> Mvol_0951 [mcp] group (methylation)

## Genes
* Mvol_0594: phosphate binding protein [K02040]
* Mvol_1557: triphosphoribosyl-dephospho-CoA protein [K05966; EC 2.4.2.52]
* Mvol_0786: nitrogen regulatory protein P-II [K04751]
* Mvol_0830: glutamine synthetase, type I [K01915; EC 6.3.1.2]
* Mvol_0282: Thiolase [K00626; EC 2.3.1.9]
* Mvol_0957: MCP methyltransferase, CheR-type [K00575; EC 2.1.1.80]
* Mvol_0951: methyl-accepting chemotaxis sensory transducer [K03406]
* Mvol_0664: methyl-accepting chemotaxis sensory transducer [K03406]
* Mvol_0670: methyl-accepting chemotaxis sensory transducer [K03406]
* Mvol_1493: methyl-accepting chemotaxis sensory transducer [K03406]
* Mvol_0947: CheW protein [K03408]
* Mvol_0949: CheA signal transduction histidine kinase [K03407; EC 2.7.13.3]
* Mvol_0954: response regulator receiver protein [K03413]
* Mvol_0948: response regulator receiver modulated CheB methylesterase [K03412; EC 3.1.1.61, 3.5.1.44]
* Mvol_0276: UDP-N-acetylglucosamine 2-epimerase [K01791; EC 5.1.3.14]
* Mvol_0290: nucleotide sugar dehydrogenase [K02472; EC 1.1.1.336]
